5-phospho-alpha-D-ribose 1-diphosphate biosynthesis in Nostoc sphaeroides CCNUC1

Class: Metabolic intermediate biosynthesis. Proteins placed by automatic annotation (unreviewed entries).

Sub-pathway: 5-phospho-alpha-D-ribose 1-diphosphate from D-ribose 5-phosphate (route I)
Step 1 of 1: ribose-phosphate diphosphokinase (EC 2.7.6.1). Genes: prs (GXM_06671, A0A5P8W8R1)
  D-ribose 5-phosphate + ATP = 5-phospho-alpha-D-ribose 1-diphosphate + AMP + H(+) [RHEA:15609]
